DUMP biosynthesis in Hymenobacter sedentarius

Class: Pyrimidine metabolism. Proteins placed by automatic annotation (unreviewed entries).

Sub-pathway: dUMP from dCTP (dUTP route)
Step 2 of 2: dUTP diphosphatase (EC 3.6.1.23). Genes: dut (AUC43_05265, A0A0U4BWD1)
  dUTP + H2O = dUMP + diphosphate + H(+) [RHEA:10248]
